Pyruvate oxidation in Lacimicrobium alkaliphilum YelD216

Genome GCF_001466725.1 (Gammaproteobacteria); 5 of 10 orthologous groups present.

- AcoB, Pyruvate/2-oxoglutarate/acetoin dehydrogenase complex, dehydrogenase (E1) component, beta subunit (COG0022; EC 1.2.4.1): AT746_RS09400 (WP_062479630.1, 325 aa), AT746_RS17805 (WP_062483202.1, 750 aa)
  N(6)-[(R)-lipoyl]-L-lysyl-[protein] + pyruvate + H(+) = N(6)-[(R)-S(8)-acetyldihydrolipoyl]-L-lysyl-[protein] + CO2
- AceF, Pyruvate/2-oxoglutarate dehydrogenase complex, dihydrolipoamide acyltransferase (E2) component (COG0508; EC 2.3.1.12): AT746_RS08605 (WP_062479184.1, 523 aa), AT746_RS16095 (WP_062482346.1, 578 aa)
  N(6)-[(R)-dihydrolipoyl]-L-lysyl-[protein] + acetyl-CoA = N(6)-[(R)-S(8)-acetyldihydrolipoyl]-L-lysyl-[protein] + CoA
- AcoA, TPP-dependent pyruvate or acetoin dehydrogenase subunit alpha (COG1071; EC 1.2.4.1): AT746_RS09395 (WP_062479628.1, 394 aa), AT746_RS17805 (WP_062483202.1, 750 aa)
  N(6)-[(R)-lipoyl]-L-lysyl-[protein] + pyruvate + H(+) = N(6)-[(R)-S(8)-acetyldihydrolipoyl]-L-lysyl-[protein] + CO2
- AceE, Pyruvate dehydrogenase complex, dehydrogenase (E1) component (COG2609; EC 1.2.4.1): AT746_RS16100 (WP_062482349.1, 890 aa)
  N(6)-[(R)-lipoyl]-L-lysyl-[protein] + pyruvate + H(+) = N(6)-[(R)-S(8)-acetyldihydrolipoyl]-L-lysyl-[protein] + CO2
- PDC1, TPP-dependent 2-oxoacid decarboxylase, includes indolepyruvate decarboxylase (COG3961; EC 4.1.1.1): AT746_RS07030 (WP_062484053.1, 602 aa)
  a 2-oxocarboxylate + H(+) = an aldehyde + CO2
Not found in this genome: PorA (COG0674), PorB (COG1013), PorG (COG1014), PorD (COG1144), PflD (COG1882)
